Organism: Oryza meridionalis
Source: PlantRegMap
Method: promoter scan with the factor's binding motif, no further support

Genes with the motif in their promoter (228):
NCRNA_1409, NCRNA_633, NCRNA_642, NCRNA_6992, NCRNA_6994, NCRNA_7010, NCRNA_792, NCRNA_967, NCRNA_980, NCRNA_996, NCRNA_997, OMERI01G00040, OMERI01G01490, OMERI01G06610, OMERI01G07040, OMERI01G07400, OMERI01G07930, OMERI01G08700, OMERI01G09220, OMERI01G09520, OMERI01G11810, OMERI01G14000, OMERI01G16770, OMERI01G17150, OMERI01G17650,
OMERI01G18470, OMERI01G19050, OMERI01G20150, OMERI01G20320, OMERI01G21250, OMERI01G21540, OMERI01G22170, OMERI01G29860, OMERI01G31270, OMERI01G31290, OMERI01G34250, OMERI01G35330, OMERI01G39230, OMERI01G39890, OMERI01G40480, OMERI01G42270, OMERI02G04440, OMERI02G04650, OMERI02G06480, OMERI02G08010, OMERI02G08060, OMERI02G08990, OMERI02G09030, OMERI02G10130, OMERI02G11150,
OMERI02G11550, OMERI02G14890, OMERI02G15020, OMERI02G15120, OMERI02G18430, OMERI02G19090, OMERI02G21530, OMERI02G21610, OMERI02G21980, OMERI02G22440, OMERI02G22720, OMERI02G23100, OMERI02G24390, OMERI02G27560, OMERI02G29070, OMERI02G30400, OMERI02G31680, OMERI02G31710, OMERI02G31730, OMERI02G33140, OMERI02G34470, OMERI02G35530, OMERI03G02080, OMERI03G02310, OMERI03G03420,
OMERI03G03490, OMERI03G04490, OMERI03G07220, OMERI03G09110, OMERI03G09840, OMERI03G10720, OMERI03G11190, OMERI03G11390, OMERI03G13140, OMERI03G13430, OMERI03G14000, OMERI03G17980, OMERI03G22680, OMERI03G22850, OMERI03G23640, OMERI03G23650, OMERI03G23780, OMERI03G24650, OMERI03G25150, OMERI03G26670, OMERI03G28020, OMERI03G28940, OMERI03G32440, OMERI03G34920, OMERI03G36310,
OMERI04G01920, OMERI04G03560, OMERI04G03670, OMERI04G07100, OMERI04G11960, OMERI04G12390, OMERI04G13900, OMERI04G14090, OMERI04G14780, OMERI04G15930, OMERI04G15950, OMERI04G18130, OMERI04G18360, OMERI04G19050, OMERI04G20580, OMERI04G21430, OMERI04G22470, OMERI04G25390, OMERI04G25400, OMERI05G02260, OMERI05G03110, OMERI05G03160, OMERI05G03630, OMERI05G03800, OMERI05G04870,
OMERI05G05410, OMERI05G06280, OMERI05G06460, OMERI05G07850, OMERI05G09710, OMERI05G14030, OMERI05G15300, OMERI05G16950, OMERI05G19590, OMERI05G22140, OMERI06G01330, OMERI06G02290, OMERI06G03030, OMERI06G03480, OMERI06G07960, OMERI06G08130, OMERI06G08570, OMERI06G10010, OMERI06G10920, OMERI06G11820, OMERI06G11890, OMERI06G13580, OMERI06G16420, OMERI06G18290, OMERI06G18780,
OMERI06G20790, OMERI06G22250, OMERI06G23570, OMERI06G23590, OMERI06G24000, OMERI07G01000, OMERI07G03140, OMERI07G04920, OMERI07G08140, OMERI07G15250, OMERI07G15730, OMERI07G17430, OMERI07G19100, OMERI07G19110, OMERI07G19950, OMERI07G20100, OMERI07G22920, OMERI07G23340, OMERI07G23630, OMERI08G01520, OMERI08G03040, OMERI08G05190, OMERI08G05910, OMERI08G05920, OMERI08G07840,
OMERI08G09850, OMERI08G10310, OMERI08G10360, OMERI08G13060, OMERI08G16530, OMERI08G18310, OMERI09G00660, OMERI09G01830, OMERI09G01840, OMERI09G02150, OMERI09G06490, OMERI09G06540, OMERI09G07070, OMERI09G14020, OMERI10G01020, OMERI10G03710, OMERI10G04050, OMERI10G07210, OMERI10G07430, OMERI10G08440, OMERI10G09640, OMERI10G10100, OMERI10G10550, OMERI10G10560, OMERI10G12270,
OMERI10G13980, OMERI11G04150, OMERI11G05480, OMERI11G06490, OMERI11G13120, OMERI11G14770, OMERI11G17060, OMERI11G17600, OMERI11G17710, OMERI11G17820, OMERI11G19180, OMERI11G19470, OMERI12G00050, OMERI12G01230, OMERI12G01350, OMERI12G01870, OMERI12G02370, OMERI12G05450, OMERI12G06170, OMERI12G07240, OMERI12G08740, OMERI12G08760, OMERI12G09160, OMERI12G12730, TRNA_103,
TRNA_186, TRNA_224, TRNA_473

Regulon: OMERI08G01360 targets
